Purine biosynthesis in Pyrofollis japonicus YC29

Genome GCF_033097485.1 (Crenarchaeota); 3 of 20 orthologous groups present.

- GuaB, IMP dehydrogenase/GMP reductase (COG0516; EC 1.1.1.205): SBG41_RS10250 (WP_317895441.1, 468 aa)
- GuaA1, GMP synthase, glutamine amidotransferase domain (COG0518; EC 6.3.5.2): SBG41_RS01445 (WP_317895768.1, 517 aa)
- GuaA2, GMP synthase, PP-ATPase domain/subunit (COG0519; EC 6.3.5.2): SBG41_RS01445 (WP_317895768.1, 517 aa)
Not found in this genome: PurF (COG0034), PurD (COG0151), PurN (COG0299), PurT (COG0027), PurU (COG0788), PurL1 (COG0046), PurL2 (COG0047), PurS (COG1828), PurM (COG0150), PurK (COG0026), PurE (COG0041), PurC (COG0152), PurB (COG0015), PurH (COG0138), PurP (COG1759), PurO (COG3363), PurA (COG0104)
